Lanosterol biosynthesis in Rhodinocichla rosea

Class: Terpene metabolism. Proteins placed by automatic annotation (unreviewed entries).

Sub-pathway: lanosterol from farnesyl diphosphate
Step 1 of 3: squalene synthase (EC 2.5.1.21). Genes: Fdft1 (RHOROS_R14406, A0A7K8RYG6)
  2 (2E,6E)-farnesyl diphosphate + NADPH + H(+) = squalene + 2 diphosphate + NADP(+) [RHEA:32295]
  2 (2E,6E)-farnesyl diphosphate + NADH + H(+) = squalene + 2 diphosphate + NAD(+) [RHEA:32299]
  2 (2E,6E)-farnesyl diphosphate = presqualene diphosphate + diphosphate [RHEA:22672]
  presqualene diphosphate + NADPH + H(+) = squalene + diphosphate + NADP(+) [RHEA:22232]
  presqualene diphosphate + NADH + H(+) = squalene + diphosphate + NAD(+) [RHEA:22228]
Step 2 of 3: squalene monooxygenase (EC 1.14.14.17). Genes: Sqle (RHOROS_R14265, A0A7K8RHN3)
  squalene + reduced [NADPH--hemoprotein reductase] + O2 = (S)-2,3-epoxysqualene + oxidized [NADPH--hemoprotein reductase] + H2O + H(+) [RHEA:25282]
